One subsystem of KBase model GCF_000017225.1, a genome-scale metabolic model of Methanococcus maripaludis C7: 9 reactions and 15 genes.
The model file names no subsystems; reactions are grouped by the subsystem or pathway that their identifiers have in BiGG, VMH, KEGG or MetaCyc, so a group may be only a fragment of its pathway.

1. Cob(1)alamin transport via ABC system, EC 3.6.3.33
   H2O [cytosol] + ATP [cytosol] + Cbl [extracellular space] → ADP [cytosol] + Phosphate [cytosol] + H+ [cytosol] + Cbl [cytosol]
   Genes: MMARC7_RS07595

2. ATP phosphohydrolase (taurine-importing), EC 3.6.3.36, 3.A.1.17.-
   H2O [cytosol] + ATP [cytosol] + Taurine [extracellular space] → ADP [cytosol] + Phosphate [cytosol] + H+ [cytosol] + Taurine [cytosol]
   Genes: MMARC7_RS02560

3. Glycine betaine transport via ABC system, EC 3.A.1.12.-
   H2O [cytosol] + ATP [cytosol] + BET [extracellular space] → ADP [cytosol] + Phosphate [cytosol] + H+ [cytosol] + BET [cytosol]
   Genes: (MMARC7_RS00575 and MMARC7_RS00565 and MMARC7_RS00570) or MMARC7_RS00575

4. formate transport in via proton symport
   Formate [extracellular space] + H+ [extracellular space] ⇌ Formate [cytosol] + H+ [cytosol]
   Genes: MMARC7_RS02775

5. Crotono-betaine ABC transport
   H2O [cytosol] + ATP [cytosol] + crotonobetaine [extracellular space] → ADP [cytosol] + Phosphate [cytosol] + H+ [cytosol] + crotonobetaine [cytosol]
   Genes: MMARC7_RS00575 and MMARC7_RS00565 and MMARC7_RS00570

6. ATP phosphohydrolase (polar-amino-acid-importing), EC 3.6.3.21, 7.4.2.1
   H2O [cytosol] + ATP [cytosol] + L-Glutamine [extracellular space] → ADP [cytosol] + Phosphate [cytosol] + L-Glutamine [cytosol] + H+ [cytosol]
   Genes: MMARC7_RS09250 and MMARC7_RS03830 and MMARC7_RS06375 and MMARC7_RS08085 and MMARC7_RS06365 and MMARC7_RS01430 and MMARC7_RS06370

7. thiamine transport via ABC system, EC 7.6.2.p
   H2O [cytosol] + ATP [cytosol] + Thiamin [extracellular space] → ADP [cytosol] + Phosphate [cytosol] + H+ [cytosol] + Thiamin [cytosol]
   Genes: MMARC7_RS05755 and MMARC7_RS03890

8. manganese transport in via proton symport, EC 2.A.55.-.-
   Mn2+ [extracellular space] + H+ [extracellular space] → Mn2+ [cytosol] + H+ [cytosol]

9. D-glucose transport via PEP:Pyr PTS
   D-Glucose [extracellular space] + Phosphoenolpyruvate [cytosol] → Pyruvate [cytosol] + D-glucose-6-phosphate [cytosol]

Genes: MMARC7_RS07595, MMARC7_RS02560, MMARC7_RS00575, MMARC7_RS00565, MMARC7_RS00570, MMARC7_RS02775, MMARC7_RS09250, MMARC7_RS03830, MMARC7_RS06375, MMARC7_RS08085, MMARC7_RS06365, MMARC7_RS01430, MMARC7_RS06370, MMARC7_RS05755, MMARC7_RS03890

Subsystem: Transport, Inner Membrane